UMP biosynthesis via salvage pathway in Mesorhizobium australicum WSM2073

Class: Pyrimidine metabolism. Proteins placed by automatic annotation (unreviewed entries).

Sub-pathway: UMP from uracil
Step 1 of 1: uracil phosphoribosyltransferase (EC 2.4.2.9). Genes: upp (Mesau_01842, L0KG46)
  UMP + diphosphate = 5-phospho-alpha-D-ribose 1-diphosphate + uracil [RHEA:13017]
